Gluconeogenesis in Thermostaphylospora chromogena

Class: Carbohydrate biosynthesis. Proteins placed by automatic annotation (unreviewed entries).

Member: phosphoenolpyruvate carboxykinase (GTP) (EC 4.1.1.32). Genes: pckG (SAMN04489764_0816, A0A1H1B622)
  oxaloacetate + GTP = phosphoenolpyruvate + GDP + CO2 [RHEA:10388]
Member: fructose-bisphosphatase (EC 3.1.3.11). Genes: SAMN04489764_0792 (A0A1H1B492)
  beta-D-fructose 1,6-bisphosphate + H2O = beta-D-fructose 6-phosphate + phosphate [RHEA:11064]
Member: triose-phosphate isomerase (EC 5.3.1.1). Genes: SAMN04489764_3777 (A0A1H1GRW8), tpiA (SAMN04489764_4561, A0A1H1HKV9)
  D-glyceraldehyde 3-phosphate = dihydroxyacetone phosphate [RHEA:18585]
